AGORA2 Bacteroidetes bacterium oral taxon 272 str F0290: Alanine and aspartate metabolism
Organism: Bacteroidetes bacterium oral taxon 272 str F0290
6 reactions and 8 genes.

1. Alanine Racemase (ALAR), EC 5.1.1.1
   L-alanine <=> D-alanine  (cytosol)
   Genes: HMPREF9012_RS06900

2. D-alanine--D-alanine ligase (EC 6.3.2.4) (ALAALA)
   2 D-alanine + ATP => ADP + D-Alanyl-D-alanine + proton + hydrogenphosphate  (cytosol)

3. Argininosuccinate Synthase (ARGSS), EC 6.3.4.5
   L-aspartate + ATP + L-citrulline => AMP + N(omega)-(L-Arginino)succinate + proton + Diphosphate  (cytosol)
   Genes: HMPREF9012_RS09325

4. Argininosuccinate Lyase (ARGSL), EC 4.3.2.1
   N(omega)-(L-Arginino)succinate <=> L-arginine + Fumarate  (cytosol)
   Genes: HMPREF9012_RS07150

5. asparagine synthetase (ASNS2), EC 6.3.1.1
   L-aspartate + ATP + Ammonium => AMP + L-asparagine + proton + Diphosphate  (cytosol)
   Genes: HMPREF9012_RS05265

6. Aspartate Transaminase (ASPTA), EC 2.6.1.1
   2-Oxoglutarate + L-aspartate <=> L-glutamate + Oxaloacetate  (cytosol)
   Genes: HMPREF9012_RS09845 or HMPREF9012_RS08030 or HMPREF9012_RS01485 or HMPREF9012_RS03865